1,2-propanediol degradation in Sharpea azabuensis

Class: Polyol metabolism. Proteins placed by automatic annotation (unreviewed entries).

Member: phosphate propanoyltransferase (EC 2.3.1.222). Genes: SAMN04487834_100813 (A0A1H6RN12)
  propanoyl-CoA + phosphate = propanoyl phosphate + CoA [RHEA:28046]
